Phytohormone action > abscisic acid > conjugation and degradation > abscisic acid hydroxylase
Glycine max, MapMan bin assignment (PLAZA 5.0)

Identifier: 11.1.3.2
Parent bin: Phytohormone action > abscisic acid > conjugation and degradation

Genes assigned to this bin (9):
LOC100815135, CYP707A1A, LOC100793868, LOC100779810, LOC100786428, LOC100779978, LOC100806350, LOC100807446, LOC100782541
